Pathway: FoxO signaling pathway - Dermacentor silvarum
KEGG pathway dsv04068
Organism: Dermacentor silvarum (Eukaryotes > Animals > other Arthropods > Chelicerates)
Derived from the reference map by orthology, which does not show that the pathway is active here.
Class: Environmental Information Processing > Signal transduction

Interactions and regulation (reference wiring, genes placed by orthology):
- 119433276 [TGFB3] activates babo.
- babo activates 119455808 [SMAD3].
- ADP activates Lkb1.
- Lkb1 activates AMPKalpha/alc by phosphorylation.
- AMP activates Lkb1.
- Med activates 119455808 [SMAD3].
- 119461122 [IRS1] activates Pi3K92E/Pi3K21B/119446413 [PIK3CA_B_D].
- Pi3K92E/Pi3K21B/119446413 [PIK3CA_B_D] activates Phosphatidylinositol-3,4,5-trisphosphate.
- Phosphatidylinositol-3,4,5-trisphosphate activates 119453106 [PDPK1].
- 119453106 [PDPK1] activates 119436697 [IKBKA], 119464320 [AKT] and 119466069 [SGK3] by phosphorylation.
- 119464320 [AKT] activates 119436697 [IKBKA] by phosphorylation.
- 119436697 [IKBKA] inhibits 119436865 [PTEN].
- 119436865 [PTEN] inhibits Phosphatidylinositol-3,4,5-trisphosphate by dephosphorylation.
- L-Glutamate activates 119461421 [GRM1].
- 119461421 [GRM1] binds homer.
- homer indirectly activates Pi3K92E/Pi3K21B/119446413 [PIK3CA_B_D].
- Egfr activates drk.
- drk activates Sos.
- Sos activates Ras85D.
- Ras85D activates 119462579 [BRAF].
- 119462579 [BRAF] activates 119440714 [MAP2K1]/119442680 [MAP2K1] by phosphorylation.
- 119440714 [MAP2K1]/119442680 [MAP2K1] activates rl by phosphorylation.

Genes:
- 119433276: bone morphogenetic protein 4 [K13377]
- babo (119456501): TGF-beta receptor type-1-like isoform X1 [K04674; EC 2.7.11.30]
- Med (119455703): mothers against decapentaplegic homolog 4-like isoform X1 [K04501]
- 119455808: mothers against decapentaplegic homolog 3-like isoform X1 [K23605]
- Lkb1 (119461728): serine/threonine-protein kinase STK11 [K07298; EC 2.7.11.1]
- AMPKalpha (119433073): 5'-AMP-activated protein kinase catalytic subunit alpha-2 [K07198; EC 2.7.11.31]
- alc (119455937): 5'-AMP-activated protein kinase subunit beta-2 [K07199]
- 119434606: LOW QUALITY PROTEIN: serine/threonine-protein kinase NLK2-like [K04468; EC 2.7.11.24]
- Skp2 (119434031): S-phase kinase-associated protein 2 isoform X1 [K03875]
- 119465248: E3 ubiquitin-protein ligase Mdm2 isoform X1 [K06643; EC 2.3.2.27]
- nej (119449543): LOW QUALITY PROTEIN: CREB-binding protein-like [K04498; EC 2.3.1.48]
- Sirt1 (119436881): NAD-dependent protein deacetylase sirtuin-1 isoform X1 [K11411; EC 2.3.1.286]
- Usp7 (119453120): ubiquitin carboxyl-terminal hydrolase 7-like isoform X1 [K11838; EC 3.4.19.12]
- bsk (119435068): stress-activated protein kinase JNK [K04440; EC 2.7.11.24]
- 119464644: bombyxin B-1 homolog isoform X2 [K04526]
- 119461122: insulin receptor substrate 1-like isoform X4 [K16172]
- Pi3K92E (119445433): phosphatidylinositol 4,5-bisphosphate 3-kinase catalytic subunit beta isoform [K00922; EC 2.7.1.153]
- 119446413: phosphatidylinositol 4,5-bisphosphate 3-kinase catalytic subunit alpha isoform-like [K00922; EC 2.7.1.153]
- Pi3K21B (119433196): phosphatidylinositol 3-kinase regulatory subunit alpha-like isoform X2 [K02649]
- 119453106: 3-phosphoinositide-dependent protein kinase 1-like isoform X1 [K06276; EC 2.7.11.1]
- 119436697: inhibitor of nuclear factor kappa-B kinase subunit alpha-like isoform X1 [K04467; EC 2.7.11.10]
- 119436865: phosphatidylinositol 3,4,5-trisphosphate 3-phosphatase and dual-specificity protein phosphatase PTEN-like isoform X1 [K01110; EC 3.1.3.16, 3.1.3.48, 3.1.3.67]
- 119464320: RAC-beta serine/threonine-protein kinase-like [K04456; EC 2.7.11.1]
- 119466069: serine/threonine-protein kinase Sgk2 [K13304; EC 2.7.11.1]
- 119461421: metabotropic glutamate receptor 1 [K04603]
- homer (119446807): homer protein homolog 2 [K15010]
- 119453190: casein kinase I [K08960; EC 2.7.11.1]
- Egfr (119442537): LOW QUALITY PROTEIN: epidermal growth factor receptor-like [K04361; EC 2.7.10.1]
- drk (119453442): growth factor receptor-bound protein 2 isoform X1 [K04364]
- Sos (119458600): LOW QUALITY PROTEIN: son of sevenless homolog 1-like [K03099]
- Ras85D (119433694): LOW QUALITY PROTEIN: GTPase HRas-like [K07827]
- 119462579: raf homolog serine/threonine-protein kinase Raf [K04365; EC 2.7.11.1]
- 119440714: dual specificity mitogen-activated protein kinase kinase 1-like [K04368; EC 2.7.12.2]
- 119442680: dual specificity mitogen-activated protein kinase kinase 1-like [K04368; EC 2.7.12.2]
- rl (119446046): mitogen-activated protein kinase 1 [K04371; EC 2.7.11.24]
- p38b (119431015): mitogen-activated protein kinase 14A-like isoform X7 [K04441; EC 2.7.11.24]
- 119433377: cyclin-dependent kinase 2 [K02206; EC 2.7.11.22]
- 119451037: protein arginine N-methyltransferase 1 isoform X1 [K11434; EC 2.1.1.319]
- 119448553: G2/mitotic-specific cyclin-B [K21770]
- 119448563: G2/mitotic-specific cyclin-B2 [K21770]
- 119449171: G2/mitotic-specific cyclin-B2 [K21770]
- 119449186: uncharacterized protein LOC119449186 [K21770]
- 119459338: G2/mitotic-specific cyclin-B2-like [K21770]
- CycB3 (119441891): G2/mitotic-specific cyclin-B3 [K21771]
- polo (119433927): serine/threonine-protein kinase PLK1 isoform X1 [K06631; EC 2.7.11.21]
- 119433212: serine/threonine-protein kinase PLK2 [K08862; EC 2.7.11.21]
- SAK (119450220): LOW QUALITY PROTEIN: serine/threonine-protein kinase PLK4-like [K08863; EC 2.7.11.21]
- BNIP3 (119454205): BCL2/adenovirus E1B 19 kDa protein-interacting protein 3 [K15464]
- Atg12 (119453046): ubiquitin-like protein ATG12 [K08336]
- 119435951: gamma-aminobutyric acid receptor-associated protein-like 2 isoform X2 [K08341]
- 119446341: gamma-aminobutyric acid receptor-associated protein [K08341]
- 119463335: catalase-like isoform X1 [K03781; EC 1.11.1.6]
- Sod2 (119461839): superoxide dismutase [Mn], mitochondrial-like isoform X1 [K04564; EC 1.15.1.1]
- 119461848: serine-protein kinase ATM [K04728; EC 2.7.11.1]
- 119436109: LOW QUALITY PROTEIN: phosphoenolpyruvate carboxykinase, cytosolic [GTP]-like [K01596; EC 4.1.1.32]
- 119436112: phosphoenolpyruvate carboxykinase, cytosolic [GTP] [K01596; EC 4.1.1.32]
- 119455684: glucose-6-phosphatase 2 [K01084; EC 3.1.3.9]
- 119457748: glucose-6-phosphatase 3 [K01084; EC 3.1.3.9]
- 119465975: F-box only protein 25-like [K10305]
